Anaplerotic Reactions in Acetobacter nitrogenifigens DSM 23921 LMG 23498
Subsystem of EMBL GEMs Acetobacter nitrogenifigens DSM 23921 LMG 23498, a genome-scale metabolic model of Acetobacter nitrogenifigens DSM 23921 LMG 23498. It holds 6 reactions and 6 genes.
The model file names no subsystems; reactions are grouped by the subsystem or pathway that their identifiers have in BiGG, VMH, KEGG or MetaCyc, so a group may be only a fragment of its pathway.

reaction | equation | compartment | EC | gene rule | PMID
Isocitrate lyase | Isocitrate -> Glyoxylate + Succinate | cytosol | 4.1.3.1 | WP_026397786.1 | -
Malate synthase | Acetyl-CoA + Glyoxylate + H2O -> CoA + H+ + L-Malate | cytosol | 2.3.3.9 | WP_026397791.1 | -
Inorganic diphosphatase | H2O + Diphosphate -> H+ + 2 Phosphate | cytosol | 3.6.1.1 | WP_026397110.1 or WP_084440742.1 | -
Inorganic triphosphatase | H2O + Inorganic triphosphate -> H+ + Phosphate + Diphosphate | cytosol | 3.6.1.25 | WP_084440742.1 | -
Phosphoenolpyruvate carboxylase | CO2 + H2O + Phosphoenolpyruvate -> H+ + Oxaloacetate + Phosphate | cytosol | 4.1.1.31 | WP_026396541.1 | -
Phosphoenolpyruvate carboxykinase | ATP + Oxaloacetate -> ADP + CO2 + Phosphoenolpyruvate | cytosol | 4.1.1.49 | WP_026396893.1 | -

Genes: WP_026397786.1, WP_026397791.1, WP_026397110.1, WP_084440742.1, WP_026396541.1, WP_026396893.1